Base excision repair - Natronomonas salina
KEGG pathway nsal03410
Organism: Natronomonas salina (Prokaryotes > Archaea > Methanobacteriota > Natronomonas)
Projected from a reference pathway through KEGG orthologs, so not all of it need apply to this organism.
Class: Genetic Information Processing > Replication and repair

Base excision repair (BER) is the predominant DNA damage repair pathway for the processing of small base lesions, derived from oxidation and alkylation damages. BER is normally defined as DNA repair initiated by lesion-specific DNA glycosylases and completed by either of the two sub-pathways: short-patch BER where only one nucleotide is replaced and long-patch BER where 2-13 nucleotides are replaced. Each sub-pathway of BER relies on the formation of protein complexes that assemble at the site of the DNA lesion and facilitate repair in a coordinated fashion. This process of complex formation appears to provide an increase in specificity and efficiency to the BER pathway, thereby facilitating the maintenance of genome integrity by preventing the accumulation of highly toxic repair intermediates.

Genes
- HWV07_01680: DNA-3-methyladenine glycosylase 2 family protein [K03660; EC 3.2.2.-, 4.2.99.18]
- HWV07_05245: endonuclease III [K10773; EC 3.2.2.-, 4.2.99.18]
- nth (HWV07_05385): endonuclease III [K10773; EC 3.2.2.-, 4.2.99.18]
- HWV07_01580: A/G-specific adenine glycosylase [K03575; EC 3.2.2.31]
- HWV07_11905: DNA polymerase sliding clamp [K04802]
- fen (HWV07_03075): flap endonuclease-1 [K04799; EC 3.1.-.-]
- HWV07_00530: ATP-dependent DNA ligase [K10747; EC 6.5.1.1, 6.5.1.6, 6.5.1.7]
- HWV07_02040: DNA-3-methyladenine glycosylase 2 family protein [K01247; EC 3.2.2.21]
- HWV07_00035: uracil-DNA glycosylase [K21929; EC 3.2.2.27]
- HWV07_07940: uracil-DNA glycosylase [K21929; EC 3.2.2.27]
- HWV07_16190: uracil-DNA glycosylase [K21929; EC 3.2.2.27]
- HWV07_13555: deoxyribonuclease IV [K01151; EC 3.1.21.2]
- HWV07_16385: deoxyribonuclease IV [K01151; EC 3.1.21.2]
- HWV07_07830: DHH family phosphoesterase [K07462; EC 3.1.-.-]
- ligA (HWV07_12960): NAD-dependent DNA ligase LigA [K01972; EC 6.5.1.2]
